Phosphotransferase system (PTS) - Spiroplasma mirum ATCC 29335 SMCA
KEGG pathway smia02060
Organism: Spiroplasma mirum ATCC 29335 SMCA (Prokaryotes > Bacteria > Mycoplasmatota > Spiroplasma)
Projected from a reference pathway through KEGG orthologs, so not all of it need apply to this organism.
Class: Environmental Information Processing > Membrane transport

[Interactions and regulation (reference wiring, genes placed by orthology)]
- P344_06485 [ptsI] activates P344_01865 [ptsH] by phosphorylation.
- P344_01865 [ptsH] activates the complex of P344_06405 [crr] + P344_05790 [ptsG]/P344_06185 [ptsG], P344_06920 [nagE], P344_06405 [crr], the complex of P344_02190 [murP] + P344_06405 [crr], the complex of P344_00475 [celA]/P344_06220 [celA] + P344_00535 [celC], P344_01970 [mngA] and P344_04790 [ulaC] by phosphorylation.
- The complex of P344_06405 [crr] + P344_05790 [ptsG]/P344_06185 [ptsG] is linked to D-Glucose 6-phosphate (relation type not given).
- P344_06920 [nagE] is linked to N-Acetyl-D-glucosamine 6-phosphate (relation type not given).
- P344_06405 [crr] is linked to Maltose 6'-phosphate/D-Glucose 6-phosphate (relation type not given).
- P344_06405 [crr] is linked to Arbutin 6-phosphate/Salicin 6-phosphate/6-Phospho-beta-D-glucosyl-(1,4)-D-glucose (relation type not given).
- The complex of P344_02190 [murP] + P344_06405 [crr] is linked to N-Acetylmuramic acid 6-phosphate (relation type not given).
- P344_06405 [crr] is linked to alpha,alpha'-Trehalose 6-phosphate (relation type not given).
- P344_01970 [mngA] is linked to 2-O-(6-Phospho-alpha-mannosyl)-D-glycerate (relation type not given).
- P344_04790 [ulaC] is linked to L-Ascorbate 6-phosphate (relation type not given).
- The complex of P344_00475 [celA]/P344_06220 [celA] + P344_00535 [celC] is linked to N,N'-Diacetylchitobiose 6'-phosphate/6-Phospho-beta-D-glucosyl-(1,4)-D-glucose (relation type not given).
- P344_01865 [ptsH] activates P344_00415 [fruA] by phosphorylation.
- D-Glucose is linked to the complex of P344_06405 [crr] + P344_05790 [ptsG]/P344_06185 [ptsG] (relation type not given).
- N-Acetyl-D-glucosamine is linked to P344_06920 [nagE] (relation type not given).
- Maltose/D-Glucose is linked to P344_06405 [crr] (relation type not given).
- Arbutin/Salicin/Cellobiose is linked to P344_06405 [crr] (relation type not given).
- alpha,alpha-Trehalose is linked to P344_06405 [crr] (relation type not given).
- N-Acetylmuramate is linked to the complex of P344_02190 [murP] + P344_06405 [crr] (relation type not given).
- 2-O-(alpha-D-Mannosyl)-D-glycerate is linked to P344_01970 [mngA] (relation type not given).
- Ascorbate is linked to P344_04790 [ulaC] (relation type not given).
- Cellobiose/Chitobiose is linked to the complex of P344_00475 [celA]/P344_06220 [celA] + P344_00535 [celC] (relation type not given).

[Genes]
- P344_06485: phosphoenolpyruvate-protein phosphotransferase [K08483; EC 2.7.3.9]
- P344_01865: hypothetical protein [K02784]
- P344_06405: PTS glucose transporter subunit IIA [K02777; EC 2.7.1.-]
- P344_05790: hypothetical protein [K02779; EC 2.7.1.199]
- P344_06185: hypothetical protein [K02779; EC 2.7.1.199]
- P344_06920: hypothetical protein [K02804; EC 2.7.1.193]
- P344_02190: hypothetical protein [K11192; EC 2.7.1.192]
- P344_01970: hypothetical protein [K11200; EC 2.7.1.195]
- P344_00535: hypothetical protein [K02759; EC 2.7.1.196, 2.7.1.205]
- P344_00475: hypothetical protein [K02760; EC 2.7.1.196, 2.7.1.205]
- P344_06220: hypothetical protein [K02760; EC 2.7.1.196, 2.7.1.205]
- P344_04790: hypothetical protein [K02821; EC 2.7.1.194]
- P344_00415: hypothetical protein [K02770; EC 2.7.1.202]
